A KEGG organism pathway
Organism: Legionella oakridgensis (Prokaryotes > Bacteria > other Gammaproteobacteria > Legionella)
Projected from a reference pathway through KEGG orthologs, so not all of it need apply to this organism.

Reaction sequence 1 (genes listed for only part of it):
(1) Acetyl-CoA <=> Acetoacetyl-CoA. 2 Acetyl-CoA <=> CoA + Acetoacetyl-CoA (R00238, EC 2.3.1.9). Catalysed by acetyl-CoA C-acetyltransferase: fadA (Loa_01509), Loa_02213.
(2) Acetoacetyl-CoA + Acetyl-CoA => (S)-3-Hydroxy-3-methylglutaryl-CoA. Reaction R01978. No gene is listed for this step.
(3) (S)-3-Hydroxy-3-methylglutaryl-CoA => Acetoacetate + Acetyl-CoA. (S)-3-Hydroxy-3-methylglutaryl-CoA <=> Acetyl-CoA + Acetoacetate (R01360, EC 4.1.3.4). Catalysed by hydroxymethylglutaryl-CoA lyase: Loa_02218.
(4) Acetoacetate <=> (R)-3-Hydroxybutanoate. (R)-3-Hydroxybutanoate + NAD+ <=> Acetoacetate + NADH + H+ (R01361, EC 1.1.1.30). Catalysed by 3-hydroxybutyrate dehydrogenase: Loa_02265.
(5) From the product of step 3: Acetoacetate => Acetone. Acetoacetate <=> Acetone + CO2 (R01366, EC 4.1.1.4). Catalysed by acetoacetate decarboxylase: Loa_02267.

Further reactions:
- Succinate semialdehyde => Succinate. Succinate semialdehyde + NAD+ + H2O <=> Succinate + NADH + H+ (R00713, EC 1.2.1.16). Catalysed by succinate-semialdehyde dehydrogenase / glutarate-semialdehyde dehydrogenase: Loa_01525.
- Succinate semialdehyde => Succinate. Succinate semialdehyde + NADP+ + H2O <=> Succinate + NADPH + H+ (R00714, EC 1.2.1.16, 1.2.1.79). Catalysed by succinate-semialdehyde dehydrogenase / glutarate-semialdehyde dehydrogenase: Loa_01525.
- Acetoacetate => Acetoacetyl-CoA. ATP + Acetoacetate + CoA <=> AMP + Diphosphate + Acetoacetyl-CoA (R01357, EC 6.2.1.16). Catalysed by acetoacetyl-CoA synthetase: Loa_02223.
- Succinate <=> Fumarate. Quinone + Succinate <=> Hydroquinone + Fumarate (R02164, EC 1.3.5.1). Catalysed by succinate dehydrogenase flavoprotein subunit: sdhA1 (Loa_00534); succinate dehydrogenase iron-sulfur subunit: sdhB (Loa_00535); succinate dehydrogenase cytochrome b subunit: sdhC (Loa_00532); succinate dehydrogenase membrane anchor subunit: sdhD (Loa_00533).
- Pyruvate => (S)-2-Acetolactate. (S)-2-Acetolactate + CO2 <=> 2 Pyruvate (R00226, EC 2.2.1.6). Catalysed by acetolactate synthase I/II/III large subunit: Loa_02230.
- Pyruvate => Acetyl-CoA. 2 Reduced ferredoxin + Acetyl-CoA + CO2 + 2 H+ <=> 2 Oxidized ferredoxin + Pyruvate + CoA (R01196, EC 1.2.7.11). Catalysed by 2-oxoglutarate/2-oxoacid ferredoxin oxidoreductase subunit alpha: korA (Loa_01176); 2-oxoglutarate/2-oxoacid ferredoxin oxidoreductase subunit beta: Loa_01177.
- Crotonoyl-CoA <=> (S)-3-Hydroxybutanoyl-CoA. (S)-3-Hydroxybutanoyl-CoA <=> Crotonoyl-CoA + H2O (R03026, EC 4.2.1.150, 4.2.1.17). Catalysed by short-chain-enoyl-CoA hydratase: Loa_01260; 3-hydroxyacyl-CoA dehydrogenase / enoyl-CoA hydratase / 3-hydroxybutyryl-CoA epimerase: fadB (Loa_01510).
- (S)-3-Hydroxybutanoyl-CoA <=> Acetoacetyl-CoA. (S)-3-Hydroxybutanoyl-CoA + NAD+ <=> Acetoacetyl-CoA + NADH + H+ (R01975, EC 1.1.1.35). Catalysed by 3-hydroxyacyl-CoA dehydrogenase / enoyl-CoA hydratase / 3-hydroxybutyryl-CoA epimerase: fadB; 3-hydroxyacyl-CoA dehydrogenase: Loa_01631.
- (S)-3-Hydroxybutanoyl-CoA <=> Acetoacetyl-CoA. (S)-3-Hydroxybutanoyl-CoA + NADP+ <=> Acetoacetyl-CoA + NADPH + H+ (R01976, EC 1.1.1.157). Catalysed by 3-hydroxybutyryl-CoA dehydrogenase: Loa_00744.
- (S)-3-Hydroxybutanoyl-CoA <=> (R)-3-Hydroxybutanoyl-CoA (R03276, EC 5.1.2.3). Catalysed by 3-hydroxyacyl-CoA dehydrogenase / enoyl-CoA hydratase / 3-hydroxybutyryl-CoA epimerase: fadB.
- (R)-3-Hydroxybutanoyl-CoA <=> Acetoacetyl-CoA. (R)-3-Hydroxybutanoyl-CoA + NADP+ <=> Acetoacetyl-CoA + NADPH + H+ (R01977, EC 1.1.1.36). Catalysed by acetoacetyl-CoA reductase: Loa_00559, phbB (Loa_00560).
- (R)-3-Hydroxybutanoyl-CoA <=> Poly-beta-hydroxybutyrate. n (R)-3-Hydroxybutanoyl-CoA <=> Poly-beta-hydroxybutyrate + n CoA (R04254, EC 2.3.1.304). Catalysed by poly[(R)-3-hydroxyalkanoate] polymerase subunit PhaC: phbC1 (Loa_00564), phbC2 (Loa_00589), Loa_00695.

Name of this pathway: Butanoate metabolism - Legionella oakridgensis
KEGG pathway lok00650
Class: Metabolism > Carbohydrate metabolism
